Pathway: Lipoic acid metabolism - Providencia zhijiangensis
KEGG pathway pzj00785
Organism: Providencia zhijiangensis (Prokaryotes > Bacteria > Enterobacteria > Providencia)
Genes are placed on KEGG's reference pathway by orthology. The organism may not use every step.
Only part of this genome's gene assignments is listed here.
Class: Metabolism > Metabolism of cofactors and vitamins

## Pyruvate oxidation, pyruvate => acetyl-CoA (module M00307, complete in this genome)
(1) Pyruvate + Thiamin diphosphate => 2-(alpha-Hydroxyethyl)thiamine diphosphate. Pyruvate + Thiamin diphosphate <=> 2-(alpha-Hydroxyethyl)thiamine diphosphate + CO2 (R00014, EC 1.2.4.1). Catalysed by pyruvate dehydrogenase E1 component: aceE (QS795_012280).
(2) 2-(alpha-Hydroxyethyl)thiamine diphosphate + Enzyme N6-(lipoyl)lysine <=> [Dihydrolipoyllysine-residue acetyltransferase] S-acetyldihydrolipoyllysine + Thiamin diphosphate (R03270, EC 1.2.4.1). Catalysed by pyruvate dehydrogenase E1 component: aceE.
(3) [Dihydrolipoyllysine-residue acetyltransferase] S-acetyldihydrolipoyllysine => Acetyl-CoA + Enzyme N6-(dihydrolipoyl)lysine. Acetyl-CoA + Enzyme N6-(dihydrolipoyl)lysine <=> CoA + [Dihydrolipoyllysine-residue acetyltransferase] S-acetyldihydrolipoyllysine (R02569, EC 2.3.1.12). Catalysed by pyruvate dehydrogenase E2 component (dihydrolipoyllysine-residue acetyltransferase): aceF (QS795_012275).
Alternative to steps 1-3: Pyruvate => Acetyl-CoA. Pyruvate + CoA + NAD+ <=> Acetyl-CoA + CO2 + NADH + H+ (R00209, EC 1.2.1.104). Catalysed by pyruvate dehydrogenase E1 component: aceE; dihydrolipoyl dehydrogenase: lpdA (QS795_012270); pyruvate dehydrogenase E2 component (dihydrolipoyllysine-residue acetyltransferase): aceF.
(4) Enzyme N6-(dihydrolipoyl)lysine <=> Enzyme N6-(lipoyl)lysine. Enzyme N6-(dihydrolipoyl)lysine + NAD+ <=> Enzyme N6-(lipoyl)lysine + NADH + H+ (R07618, EC 1.8.1.4). Catalysed by dihydrolipoyl dehydrogenase: lpdA.

## Lipoic acid biosynthesis, plants and bacteria, octanoyl-ACP => dihydrolipoyl-E2/H (module M00881, complete in this genome)
(1) Octanoyl-[acp] => [Lipoyl-carrier protein E2]-N6-octanoyl-L-lysine. Octanoyl-[acp] + Lipoyl-carrier protein E2 <=> [Lipoyl-carrier protein E2]-N6-octanoyl-L-lysine + Acyl-carrier protein (R12427, EC 2.3.1.181). Catalysed by lipoyl(octanoyl) transferase: lipB (QS795_004350).
(2) [Lipoyl-carrier protein E2]-N6-octanoyl-L-lysine => Enzyme N6-(dihydrolipoyl)lysine. [Lipoyl-carrier protein E2]-N6-octanoyl-L-lysine + [Fe-S] cluster scaffold protein carrying a [4Fe-4S]2+ cluster + 2 S-Adenosyl-L-methionine + 2 Reduced [2Fe-2S] ferredoxin + 8 H+ <=> Enzyme N6-(dihydrolipoyl)lysine + [Fe-S] cluster scaffold protein + 2 Hydrogen sulfide + 4 Fe2+ + 2 L-Methionine + 2 5'-Deoxyadenosine + 2 Oxidized [2Fe-2S] ferredoxin (R12423, EC 2.8.1.8). Catalysed by lipoyl synthase: lipA (QS795_004345).
(3) From the substrate of step 1: Octanoyl-[acp] => [Glycine cleavage system H]-N6-octanoyl-L-lysine. Octanoyl-[acp] + Glycine cleavage system H <=> [Glycine cleavage system H]-N6-octanoyl-L-lysine + Acyl-carrier protein (R12428, EC 2.3.1.181). Catalysed by lipoyl(octanoyl) transferase: lipB.
(4) [Glycine cleavage system H]-N6-octanoyl-L-lysine => Dihydrolipoylprotein. [Glycine cleavage system H]-N6-octanoyl-L-lysine + [Fe-S] cluster scaffold protein carrying a [4Fe-4S]2+ cluster + 2 S-Adenosyl-L-methionine + 2 Reduced [2Fe-2S] ferredoxin + 8 H+ <=> Dihydrolipoylprotein + [Fe-S] cluster scaffold protein + 2 Hydrogen sulfide + 4 Fe2+ + 2 L-Methionine + 2 5'-Deoxyadenosine + 2 Oxidized [2Fe-2S] ferredoxin (R12424, EC 2.8.1.8). Catalysed by lipoyl synthase: lipA.

## Glycine cleavage system (module M00621, complete in this genome)
(1) Glycine + Lipoylprotein <=> [Protein]-S8-aminomethyldihydrolipoyllysine + CO2 (R03425, EC 1.4.4.2). Catalysed by glycine cleavage system P protein (glycine dehydrogenase): gcvP (QS795_012165).
(2) [Protein]-S8-aminomethyldihydrolipoyllysine + Tetrahydrofolate <=> Dihydrolipoylprotein + 5,10-Methylenetetrahydrofolate + Ammonia (R04125, EC 2.1.2.10). Catalysed by glycine cleavage system T protein (aminomethyltransferase): gcvT (QS795_012175).
(3) Dihydrolipoylprotein <=> Lipoylprotein. Dihydrolipoylprotein + NAD+ <=> Lipoylprotein + NADH + H+ (R03815, EC 1.8.1.4). Catalysed by dihydrolipoyl dehydrogenase: lpdA.
(4) From the substrate of step 2: Glycine + Tetrahydrofolate => Ammonia + 5,10-Methylenetetrahydrofolate. Glycine + Tetrahydrofolate + NAD+ <=> 5,10-Methylenetetrahydrofolate + Ammonia + CO2 + NADH + H+ (R01221, EC 1.4.1.27). Catalysed by glycine cleavage system P protein (glycine dehydrogenase): gcvP; dihydrolipoyl dehydrogenase: lpdA; glycine cleavage system T protein (aminomethyltransferase): gcvT; glycine cleavage system H protein: gcvH (QS795_012170).

## Further reactions
2-Oxoglutarate + Thiamin diphosphate => 3-Carboxy-1-hydroxypropyl-ThPP. 2-Oxoglutarate + Thiamin diphosphate <=> 3-Carboxy-1-hydroxypropyl-ThPP + CO2 (R00621, EC 1.2.4.2). Catalysed by 2-oxoglutarate dehydrogenase E1 component: sucA (QS795_004670).
3-Carboxy-1-hydroxypropyl-ThPP + Enzyme N6-(lipoyl)lysine <=> [Dihydrolipoyllysine-residue succinyltransferase] S-succinyldihydrolipoyllysine + Thiamin diphosphate (R03316, EC 1.2.4.2). Catalysed by 2-oxoglutarate dehydrogenase E1 component: sucA.
[Dihydrolipoyllysine-residue succinyltransferase] S-glutaryldihydrolipoyllysine => Enzyme N6-(dihydrolipoyl)lysine + Glutaryl-CoA. Glutaryl-CoA + Enzyme N6-(dihydrolipoyl)lysine <=> CoA + [Dihydrolipoyllysine-residue succinyltransferase] S-glutaryldihydrolipoyllysine (R02571, EC 2.3.1.61). Catalysed by 2-oxoglutarate dehydrogenase E2 component (dihydrolipoamide succinyltransferase): odhB (QS795_004675).
[Dihydrolipoyllysine-residue succinyltransferase] S-succinyldihydrolipoyllysine => Succinyl-CoA + Enzyme N6-(dihydrolipoyl)lysine. Succinyl-CoA + Enzyme N6-(dihydrolipoyl)lysine <=> CoA + [Dihydrolipoyllysine-residue succinyltransferase] S-succinyldihydrolipoyllysine (R02570, EC 2.3.1.61). Catalysed by 2-oxoglutarate dehydrogenase E2 component (dihydrolipoamide succinyltransferase): odhB.
(R)-Lipoate => Lipoyl-AMP. ATP + (R)-Lipoate <=> Diphosphate + Lipoyl-AMP (R07770, EC 6.3.1.20). Catalysed by lipoate---protein ligase: QS795_006985.
Octanoic acid => [Lipoyl-carrier protein E2]-N6-octanoyl-L-lysine. ATP + Octanoic acid + Lipoyl-carrier protein E2 <=> [Lipoyl-carrier protein E2]-N6-octanoyl-L-lysine + AMP + Diphosphate (R12429, EC 6.3.1.20). Catalysed by lipoate---protein ligase: QS795_006985.
(R)-Lipoate => Lipoylprotein. ATP + (R)-Lipoate + Glycine cleavage system H <=> Lipoylprotein + AMP + Diphosphate (R12433, EC 6.3.1.20). Catalysed by lipoate---protein ligase: QS795_006985.
Dihydrolipoate => Dihydrolipoyl-AMP. ATP + Dihydrolipoate <=> Dihydrolipoyl-AMP + Diphosphate (R12434). Catalysed by lipoate---protein ligase: QS795_006985.
(R)-Lipoate => Enzyme N6-(lipoyl)lysine. ATP + (R)-Lipoate + Lipoyl-carrier protein E2 <=> Enzyme N6-(lipoyl)lysine + AMP + Diphosphate (R12449, EC 6.3.1.20). Catalysed by lipoate---protein ligase: QS795_006985.

## Modules complete in this genome
Glycine cleavage system (M00621)
Pyruvate oxidation, pyruvate => acetyl-CoA (M00307)
Lipoic acid biosynthesis, plants and bacteria, octanoyl-ACP => dihydrolipoyl-E2/H (M00881)
